luteolinidin 5-O-glucoside biosynthesis

Organism: Aquilegia coerulea
Source: AcoeruleaCyc enzyme list, placed on PMN pathways by enzyme name (computationally predicted pathway/genome database)

Reaction steps:
1. (2S)-eriodictyol + NADPH + 2 H+ => luteoforol + NADP+ (EC 1.1.1.234; RXN-14422)
   no enzyme is linked to this step in the database
2. luteoforol + dioxygen + 2-oxoglutarate + H+ => luteolinidin + succinate + CO2 + 2 H2O (EC 1.14.20.-; RXN-14423)
   no enzyme is linked to this step in the database
3. UDP-α-D-glucose + luteolinidin => luteolinidin 5-O-glucoside + UDP + 2 H+ (EC 2.4.1.-; RXN-14424)
   enzyme: luteolinidin 5-O-glucosyltransferase, encoded by Aqcoe5G413800, Aqcoe5G414000

Genes (2): Aqcoe5G413800, Aqcoe5G414000

Identifier: PWY-7252
Pathway class: Anthocyanin Biosynthesis
Linked pathways: (2S)-eriodictyol -> luteolin biosynthesis
Expected taxonomic range: Viridiplantae
Expected taxonomic range: Viridiplantae
References: PMID 11402179, 15944692, 16832053, 12667486, 20458497

Summary (from the reference record of this pathway):
Anthocyanins can be divided in two groups, the common 3-hydroxyanthocyanins which bear a hydroxyl group at the 3-position of the C-ring and the rare 3-deoxyanthocyanidins which are lacking this hydroxyl group. 3-Deoxyanthocyanidins are found mostly in mosses and ferns and have been reported in higher plants especially in the New World angiosperm families Gesneriaceae and Bignoniaceae and some members of the Poaceae such as maize, sorghum and sugarcane. In the highly developed Gesneriaceae species the 3-deoxyanthocyanidins are mostly involved in providing orange-red to scarlet flower colors which have been discussed as attractants for bird pollinators. In addition, they are known to be induced as phytoalexins in response to pathogenic attacks in apple and sorghum [PMID 12667486]. The occurrence of the 3-deoxyanthocyanidins apigeninidin and luteolinidin (this pathway) has been reported from petals of Sinningia cardinalis and silk tissue of maize. Both 3-deoxyanthocyanidins are precursors to the corresponding 5-O-glucosides, i.e. apigeninidin 5-O-glucoside (see apigeninidin 5-O-glucoside biosynthesis) and luteolinidin 5-O-glucoside (this pathway) and the polymerized phlobaphenes in maize [PMID 11402179]. The first committed step of the pathway is the reduction of the respective flavanones forming flavan 4-ols. The structures of the flavan 4-ols have been questioned and a retrodihydrochalcone structure (2,4,4',6-tetrahydroxydihydrochalcone) proposed instead. However, further research is needed to address this question in more detail. Eriodictyol is the flavanone that starts the luteolinidin 5-O-glucoside biosynthesis. The flavanone 4-reductase catalyzing this reaction has been purified and characterized from Sinningia and maize. It could be demonstrated that the enzyme had a dual activity as it also accepted dihydroflavonols, hence acted as dihydroflavonol 4-reductase (DFR)/flavanone 4-reductase (FNR). The formation of 3-deoxyanthocyanins is influenced by the activity of the flavonoid 3-hydroxylase (F3H), an enzyme involved in the formation of 3-hydroxyanthocyanins, which also competes for the available flavanones. Is the F3H inhibited, e.g in prohexadione-calcium treated Malus [PMID 12667486] or naturally absent or suppressed in certain genotypes the flavanone 4-reductase directs the substrate flow towards the 3-deoxyanthocyanin biosynthesis as no flavan-3,4-diols are available for the dihydroflavonol 4-reductase to act on. The specific anthocyanidin synthase activity which converts the flavanones (here luteoforol) to the 3-deoxyanthocyanidins, i.e. luteolinidin has been shown to be expressed in petals of Sinningia but has not yet been purified and characterized. The final step in the pathway is the formation of the 5-O-glucosides which is catalyzed by the 3-deoxyanthocyanin 5-Oglucosyltransferase. This enzyme has been identified and biochemically characterized in petals of Sinningia cardinalis and shown to be very specific for the 3-deoxyanthocyanidins luteolinidin (this pathway) and apigeninidin because it did not accept any other flavonoid substrates (flavonols, flavones, flavanones, 3-hydroxyanthocyanidins) [PMID 20458497]. It has been classified as an UGT88 enzyme, a phylogenetic clade which involves anthocyanidin 5,3-O-glycosyltransferase (see rose anthocyanin biosynthesis I (via cyanidin 5-O-β-D-glucoside)) [PMID 15944692] and chalcone 4'-O-glucosyltransferase (see aurone biosynthesis) [PMID 16832053].
